Actinotignum sp. 313
====================

Carbohydrate-active enzymes of this genome, by CAZy family (locus or protein name [GenBank protein]).
Taxonomy ID: 2171980
Lineage: cellular organisms; Bacteria; Bacillati; Actinomycetota; Actinomycetes; Actinomycetales; Actinomycetaceae; Actinotignum
Glycoside Hydrolases (GH) in 13 proteins; GlycosylTransferases (GT) in 21 proteins; Carbohydrate Esterases (CE) in 2 proteins; Carbohydrate-Binding Modules (CBM) in 7 proteins

GH3 (1): DDD63_05165 [AWE43434.1]
GH13 (2): DDD63_06690 (TreY) [AWE42486.1]; DDD63_10205 [AWE43048.1]
GH13+CBM48+GH13 (1): DDD63_04415 [AWE42122.1]
GH23 (1): DDD63_08975 [AWE42851.1]
GH77 (1): DDD63_08395 (MalQ) [AWE42758.1]
GH114 (1): DDD63_01735 [AWE41692.1]
GHnc (1): DDD63_06715 [AWE42491.1]
GT1 (1): DDD63_10820 [AWE43153.1]
GT2 (6): DDD63_06150 [AWE42399.1]; DDD63_10275 [AWE43057.1]; DDD63_03315 [AWE41944.1]; DDD63_04600 [AWE43424.1]; DDD63_00905 [AWE41564.1]; DDD63_03280 [AWE43401.1]
GT4 (6): DDD63_10825 [AWE43154.1]; DDD63_06640 [AWE42481.1]; DDD63_10830 (fragment) [AWE43517.1]; DDD63_03380 [AWE41955.1]; DDD63_00520 (fragment) [AWE41500.1]; DDD63_00525 (fragment) [AWE41501.1]
GT28 (1): DDD63_07330 (MurG) [AWE42594.1]
GT35 (1): DDD63_10380 [AWE43074.1]
GT39 (1): DDD63_02380 [AWE41795.1]
GT51 (2): DDD63_01195 [AWE41606.1]; DDD63_11760 [AWE43310.1]
GT119 (2): DDD63_07335 [AWE42595.1]; DDD63_00170 [AWE41440.1]
GTnc (1): DDD63_03420 [AWE41961.1]
CE9 (1): DDD63_02715 (fragment) [AWE41850.1]
CE14 (1): DDD63_02710 (McA) [AWE41849.1]
CBM48+GH13 (4): DDD63_09115 [AWE42874.1]; DDD63_09090 (GlgX) [AWE43493.1]; DDD63_06685 (GlgX) (fragment) [AWE43451.1]; DDD63_06695 (TreZ) [AWE42487.1]
CBM50 (1): DDD63_09415 [AWE42918.1]
CBM50+CBM50+CBM50+GH23 (1): DDD63_06880 [AWE42519.1]